allantoin degradation to ureidoglycolate I (urea producing)

Organism: Oryza sativa japonica
Source: OryzaCyc PMN 17 (computationally predicted pathway/genome database)

Identifier: PWY-5697
Pathway class: Allantoin Degradation
Linked pathways: (S)-(+)-allantoin -> urate conversion to allantoin I

Summary:
Supporting evidence for this pathway in Oryza sativa Japonica Group: This pathway is on the list of Common Viridiplantae Pathways (CVP) generated for the COMET project, which includes pathways that are thought to be present in all or most Viridiplantae species including algae. All UPP pathways are automatically imported into databases regardless of Pathologic predictions. Summary from MetaCyc: Many organisms that degrade (S)-(+)-allantoin do so with the concomitant production of urea. There are two steps in which urea can form during allantoin degradation, and the first of them is the conversion of allantoate to (S)-ureidoglycolate (other organisms can perform this conversion with production of ammonia, see allantoin degradation to ureidoglycolate II (ammonia producing)). The enzyme responsible for this reaction is allantoicase, also known as allantoate amidinohydrolase. The urea that is formed is usually broken down to ammonia, either directly, by the enzyme urease, or in two steps, via the intermediate urea-1-carboxylate (see Urea Degradation).

Reactions in order:
1. (S)-(+)-allantoin + H2O => H+ + allantoate (EC 3.5.2.5; ALLANTOINASE-RXN)
   enzyme: allantoinase, encoded by Os04g0680400
2. H2O + allantoate => (S)-ureidoglycolate + urea (EC 3.5.3.4; ALLANTOICASE-RXN)
   enzyme: allantoicase, encoded by Os06g0665500

Genes (2): Os04g0680400, Os06g0665500
